Phosphatidylethanolamine biosynthesis in Syntrophus gentianae

Class: Phospholipid metabolism. Proteins placed by automatic annotation (unreviewed entries).

Sub-pathway: phosphatidylethanolamine from CDP-diacylglycerol
Step 2 of 2: phosphatidylserine decarboxylase (EC 4.1.1.65). Genes: psd (SAMN04489760_12625, A0A1H7ZRA9)
  a 1,2-diacyl-sn-glycero-3-phospho-L-serine + H(+) = a 1,2-diacyl-sn-glycero-3-phosphoethanolamine + CO2 [RHEA:20828]
